Pathway: Sulfur metabolism - Anoplopoma fimbria (sablefish)
KEGG pathway afb00920
Organism: Anoplopoma fimbria (sablefish) (Eukaryotes > Animals > Fishes > other Teleostei)
Projected from a reference pathway through KEGG orthologs, so not all of it need apply to this organism.
Class: Metabolism > Energy metabolism

Reactions:
  Sulfate <=> Adenylyl sulfate. ATP + Sulfate <=> Diphosphate + Adenylyl sulfate (R00529, EC 2.7.7.4). Catalysed by 3'-phosphoadenosine 5'-phosphosulfate synthase: 129092265, papss1 (129095694).
  Adenylyl sulfate => 3'-Phosphoadenylyl sulfate. ATP + Adenylyl sulfate <=> ADP + 3'-Phosphoadenylyl sulfate (R00509, EC 2.7.1.25). Catalysed by 3'-phosphoadenosine 5'-phosphosulfate synthase: 129092265, papss1.
  3'-Phosphoadenylyl sulfate => Adenylyl sulfate. 3'-Phosphoadenylyl sulfate + H2O <=> Adenylyl sulfate + Orthophosphate (R00508, EC 3.1.3.7). Catalysed by 3'(2'), 5'-bisphosphate nucleotidase: bpnt1 (129107179); Golgi-resident PAP phosphatase: bpnt2 (129094108).
  Sulfite => Sulfate. Sulfite + Oxygen + H2O <=> Sulfate + Hydrogen peroxide (R00533, EC 1.8.3.1). Catalysed by sulfite oxidase: suox (129105671).
  Hydrogen sulfide => S-Sulfanylglutathione. Hydrogen sulfide + Glutathione + Quinone <=> S-Sulfanylglutathione + Hydroquinone (R11929, EC 1.8.5.8). Catalysed by eukaryotic sulfide quinone oxidoreductase: sqor (129107706).
  S-Sulfanylglutathione => Sulfite. S-Sulfanylglutathione + Oxygen + H2O <=> Glutathione + Sulfite (R08678, EC 1.13.11.18). Catalysed by sulfur dioxygenase: ethe1 (129109419).
  Methanethiol => Hydrogen sulfide. Methanethiol + Oxygen + H2O <=> Hydrogen sulfide + Formaldehyde + Hydrogen peroxide (R01851, EC 1.8.3.4). Catalysed by methanethiol oxidase: selenbp1 (129109947).
  Thiosulfate => Sulfite. Thiosulfate + Cyanide ion <=> Sulfite + Thiocyanate (R01931, EC 2.8.1.1). Catalysed by thiosulfate/3-mercaptopyruvate sulfurtransferase: 129095381, 129098361, 129098362.
